External stimuli response > toxic compounds > arsenic > arsenate reductase (HAC)
Durio zibethinus, MapMan bin assignment (PLAZA 5.0)

Identifier: 26.7.2.2
Parent bin: External stimuli response > toxic compounds > arsenic

Genes assigned to this bin (5):
Duzib093G0726, Duzib093G1669, Duzib147G0432, Duzib147G0960, Duzib264G1271
